A KEGG organism pathway
Organism: Streptococcus pseudoporcinus (Prokaryotes > Bacteria > Bacilli > Streptococcus)
The steps and any description are KEGG's general ones. This genome's genes are matched to them by orthology.

Genes
* nudC (NCTC13786_01251): NUDIX hydrolase [K03426; EC 3.6.1.22]
* mvaK (NCTC13786_02075): mevalonate kinase [K00869; EC 2.7.1.36]
* sodA (NCTC13786_00660): superoxide dismutase [K04564; EC 1.15.1.1]

This pathway is Peroxisome - Streptococcus pseudoporcinus.
KEGG pathway spsu04146
Class: Cellular Processes > Transport and catabolism
